Integrin signaling - Dipodomys merriami (Merriam's kangaroo rat)
KEGG pathway dmer04518
Organism: Dipodomys merriami (Merriam's kangaroo rat) (Eukaryotes > Animals > Mammals > Rodents)
The steps and any description are KEGG's general ones. This genome's genes are matched to them by orthology.
Only part of this genome's gene assignments is listed here.

[Interactions and regulation (reference wiring, genes placed by orthology)]
  Lamc3 group (Lamc3, Lamb4, Lama2, Lama1, Lama4, Lamb1, Lamb3, Lamc1, Lamc2) activates the complex of Itgb1 + Itga3.
  Vcam1/138804444 [VCAM1] activates the complex of Itga9 + Itgb1.
  Fn1 activates the complex of Itgb1 + Itga5.
  Fn1 activates the complex of Itgav + Itgb1.
  Col1a2 group (Col1a2, Col1a1, Col2a1, Col4a2, Col4a1, Col4a3, Col4a4, Col4a5, Col4a6, Col6a6, Col6a3, Col6a1, Col6a2, 138808572 [COL6A], 138808573 [COL6A]) activates the complex of Itgb1 + Itga1.
  Lamc3 group activates the complex of Itgb1 + Itga1.
  Col1a2 group activates the complex of Itga2 + Itgb1.
  Lamc3 group activates the complex of Itga2 + Itgb1.
  Chad activates the complex of Itga2 + Itgb1.
  Reln activates the complex of Itgb1 + Itga3.
  Thbs1 activates the complex of Itgb1 + Itga3.
  Lamc3 group activates the complex of Itgb1 + Itga6.
  Tnc group (Tnc, Tnxb, Tnr, Tnn) activates the complex of Itga9 + Itgb1.
  Vcam1/138804444 [VCAM1] activates the complex of Itgb1 + Itga4.
  Madcam1 activates the complex of Itgb1 + Itga4.
  Icam1/138830421 [ICAM2] activates Itgb2/138831896 [ITGB2].
  C3 activates Itgb2/138831896 [ITGB2].
  Icam1 activates Itgb2/138831896 [ITGB2].
  Fga/Fgb/Fgg activates Itgb2/138831896 [ITGB2].
  Fn1 activates the complex of Itga8 + Itgb1.
  Vtn activates the complex of Itga8 + Itgb1.
  Tnc group activates the complex of Itga8 + Itgb1.
  Fbn1 activates the complex of Itgb1 + Itga5.
  Dspp activates the complex of Itgb1 + Itga5.
  Thbs1 activates the complex of Itgb1 + Itga5.
  Vtn activates the complex of Itgav + Itgb1.
  Vtn activates the complex of Itgav + Itgb3.
  Fn1 activates the complex of Itgav + Itgb3.
  Vwf activates the complex of Itgav + Itgb3.
  Col1a2 group activates the complex of Itga10 + Itgb1.
  Col1a2 group activates the complex of Itga11 + Itgb1.
  Lamc3 group activates the complex of Itgb1 + Itga7.
  Lamc3 group activates the complex of Itga6 + Itgb4.
  Fn1 activates the complex of Itga4 + Itgb7.
  Fn1 activates the complex of Itgb1 + Itga4.
  Thbs1 activates the complex of Itgb1 + Itga4.
  Madcam1 activates the complex of Itga4 + Itgb7.
  Vcam1/138804444 [VCAM1] activates the complex of Itga4 + Itgb7.
  C3 activates Itgb2/138831896 [ITGB2].
  Icam1 activates Itgb2/138831896 [ITGB2].
  Fga/Fgb/Fgg activates Itgb2/138831896 [ITGB2].
  Vcam1/138804444 [VCAM1] activates Itgb2/138831896 [ITGB2].
  Fga/Fgb/Fgg activates Itgb2/138831896 [ITGB2].
  The complex of Npnt + Frem2 + Fras1 activates the complex of Itga8 + Itgb1.
  Fn1 activates the complex of Itga2b + Itgb3.
  Vwf activates the complex of Itga2b + Itgb3.
  Thbs1 activates the complex of Itga2b + Itgb3.
  Fga/Fgb/Fgg activates the complex of Itga2b + Itgb3.
  Thbs1 activates the complex of Itgav + Itgb3.
  Vtn activates the complex of Itgav + Itgb5.
  Ibsp activates the complex of Itgav + Itgb5.
  Dmp1 activates the complex of Itgav + Itgb3.
  Fga/Fgb/Fgg activates the complex of Itgav + Itgb3.
  138811181 [TGFB1]/138812781 [TGFB1] activates the complex of Itgav + Itgb5.
  Fn1 activates Itgb2/138831896 [ITGB2].
  Vtn activates the complex of Itga2b + Itgb3.
  Fn1 activates the complex of Itgb6 + Itgav.
  Tnc group activates the complex of Itgb6 + Itgav.
  Fn1 activates the complex of Itgb8 + Itgav.
  Dspp activates the complex of Itgb6 + Itgav.
  138811181 [TGFB1]/138812781 [TGFB1] activates the complex of Itgb6 + Itgav.
  138811181 [TGFB1]/138812781 [TGFB1] activates the complex of Itgb8 + Itgav.
  Chad group (Lamc3, Chad, Col1a2, Col1a1, Col2a1, Col4a2, Col4a1, Col4a3, Col4a4, Col4a5, Col4a6, Col6a6, Col6a3, Col6a1, Col6a2, Frem2, Dmp1, Dspp, Fbn1, Fga, Fgb, Fgg, Lamb4, Fn1, Npnt, Lama2, Lama1, Tnc, Tnxb, Tnr, Tnn, Ibsp, Icam1, Lama4, Lamb1, Lamb3, Lamc1, Lamc2, Reln, Thbs1, C3, Vcam1, Vtn, Vwf, Fras1, Madcam1, 138808572 [COL6A], 138808573 [COL6A], 138830421 [ICAM2], 138811181 [TGFB1], 138812781 [TGFB1], 138804444 [VCAM1]) activates the complex of Itgb1 group (Itgb1, Itgb2, Itgb3, Itgb4, Itgb5, Itgb6, Itgb7, Itgb8, 138831896 [ITGB2]) + Itga11 group (Itga11, Itga6, Itga1, Itga2, Itga2b, Itga3, Itga4, Itga5, Itga7, Itga9, Itgae, Itgav, Itga10, Itga8).
  The complex of Itgb1 group + Itga11 group activates Flna, Tln2/Tln1, Vcl, Actn1, Fermt3/138806846 [FERMT3], the complex of Parvb/Parva/138811635 [PARV] + Lims1/Lims2 + Ilk, Ptk2 and Src.
  Vcl activates Actg1/Actb.
  Tln2/Tln1 activates Actg1/Actb.
  Flna activates Actg1/Actb.
  The complex of Parvb/Parva/138811635 [PARV] + Lims1/Lims2 + Ilk activates Actg1/Actb and Arhgef6.
  Arhgef6 activates Rac1/Rac2/Rac3 and Cdc42.
  Cdc42 indirectly activates Actg1/Actb.
  Rac1/Rac2/Rac3 indirectly activates Actg1/Actb.
  Actn1 activates Actg1/Actb.
  Src activates Pik3r3 group (Pik3r3, Pik3r2, Pik3r1, Pik3ca, Pik3cb, Pik3cd, 138827160 [PIK3CA_B_D]).
  Pik3r3 group indirectly activates Akt3/138811222 [AKT].
  Akt3/138811222 [AKT] activates Mtor by phosphorylation.
  Ptk2 activates Pik3r3 group.
  Ilk inhibits Gsk3b by phosphorylation.
  Ilk activates Akt3/138811222 [AKT] by phosphorylation.
  Gsk3b inhibits Ctnnb1 by phosphorylation.
  Ctnnb1 indirectly activates Ccnd1/Ccnd2/Ccnd3.
  Egf group (Egf, Vegfc, Vegfd, Hgf, Igf1, Pdgfa, Pdgfb, Pgf, Pdgfc, Vegfa, Vegfb, 138821387 [PDGFC_D], 138838829 [PDGFC_D], 138806843 [VEGFB]) activates Egfr group (Egfr, Erbb2, Flt1, Flt4, Igf1r, Kdr, Met, Pdgfra, Pdgfrb, 138840241 [FLT1], 138819775 [FLT4]).

[Genes]
  Pik3ca (138806468): phosphatidylinositol-4,5-bisphosphate 3-kinase catalytic subunit alpha/beta/delta [K00922; EC 2.7.1.153]
  Pik3cb (138816015): phosphatidylinositol-4,5-bisphosphate 3-kinase catalytic subunit alpha/beta/delta [K00922; EC 2.7.1.153]
  138827160: phosphatidylinositol-4,5-bisphosphate 3-kinase catalytic subunit alpha/beta/delta [K00922; EC 2.7.1.153]
  Pik3cd (138838149): phosphatidylinositol-4,5-bisphosphate 3-kinase catalytic subunit alpha/beta/delta [K00922; EC 2.7.1.153]
  Ctnnb1 (138823960): catenin beta 1 [K02105]
  Pik3r3 (138803392): phosphoinositide-3-kinase regulatory subunit alpha/beta/delta [K02649]
  Pik3r2 (138817677): phosphoinositide-3-kinase regulatory subunit alpha/beta/delta [K02649]
  Pik3r1 (138832963): phosphoinositide-3-kinase regulatory subunit alpha/beta/delta [K02649]
  Gsk3b (138832329): glycogen synthase kinase 3 beta [K03083; EC 2.7.11.26]
  Vwf (138815605): von Willebrand factor [K03900]
  Fga (138826896): fibrinogen alpha chain [K03903]
  Fgb (138826895): fibrinogen beta chain [K03904]
  Fgg (138826897): fibrinogen gamma chain [K03905]
  C3 (138817686): complement component 3 [K03990]
  Egf (138826992): (RefSeq) pro-epidermal growth factor [K04357]
  Pdgfa (138834722): (RefSeq) platelet-derived growth factor subunit A isoform X1 [K04359]
  Egfr (138809444): epidermal growth factor receptor [K04361; EC 2.7.10.1]
  Pdgfra (138820902): platelet-derived growth factor receptor alpha [K04363; EC 2.7.10.1]
  Rac1 (138834790): Ras-related C3 botulinum toxin substrate 1 [K04392]
  Cdc42 (138838333): cell division control protein 42 [K04393]
  Flna (138839969): filamin-A [K04437]
  138811222: RAC-beta serine/threonine-protein kinase [K04456; EC 2.7.11.1]
  Akt3 (138841229): RAC-gamma serine/threonine-protein kinase isoform X1 [K04456; EC 2.7.11.1]
  Ccnd1 (138818680): G1/S-specific cyclin-D1 [K04503]
  Erbb2 (138831056): receptor tyrosine-protein kinase erbB-2 [K05083; EC 2.7.10.1]
  Igf1r (138842038): insulin-like growth factor 1 receptor [K05087; EC 2.7.10.1]
  Pdgfrb (138837498): platelet-derived growth factor receptor beta [K05089; EC 2.7.10.1]
  Flt1 (138814136): FMS-like tyrosine kinase 1 [K05096; EC 2.7.10.1]
  138840241: FMS-like tyrosine kinase 1 [K05096; EC 2.7.10.1]
  Flt4 (138807960): FMS-like tyrosine kinase 4 [K05097; EC 2.7.10.1]
  138819775: FMS-like tyrosine kinase 4 [K05097; EC 2.7.10.1]
  Kdr (138820897): kinase insert domain protein receptor [K05098; EC 2.7.10.1]
  Met (138809734): proto-oncogene tyrosine-protein kinase Met [K05099; EC 2.7.10.1]
  Vegfa (138828031): (RefSeq) vascular endothelial growth factor A, long form isoform X1 [K05448]
  Vegfc (138823274): (RefSeq) vascular endothelial growth factor C [K05449]
  Vegfd (138840478): (RefSeq) vascular endothelial growth factor D [K05449]
  Pdgfc (138820620): (RefSeq) platelet-derived growth factor C isoform X1 [K05450]
  138821387: platelet-derived growth factor D isoform X1 [K05450]
  138838829: platelet-derived growth factor D isoform X1 [K05450]
  Igf1 (138806022): (RefSeq) insulin-like growth factor I isoform X1 [K05459]
  Hgf (138809623): (RefSeq) hepatocyte growth factor isoform X1 [K05460]
  Lamc1 (138835768): laminin, gamma 1 [K05635]
  Lamb1 (138809561): laminin, beta 1 [K05636]
  Lama2 (138819294): laminin, alpha 1/2 [K05637]
  Lama1 (138831824): laminin, alpha 1/2 [K05637]
  Actg1 (138833242): actin beta/gamma 1 [K05692]
  Actb (138834776): actin beta/gamma 1 [K05692]
  Actn1 (138833095): alpha-actinin-1 isoform X1 [K05699]
  Vcl (138825916): vinculin [K05700]
  Src (138816965): tyrosine-protein kinase Src [K05704; EC 2.7.10.2]
  Fn1 (138824033): fibronectin 1 [K05717]
  Itgb1 (138805703): integrin beta 1 [K05719]
  Ptk2 (138806030): focal adhesion kinase 1 [K05725; EC 2.7.10.2]
  Arhgef6 (138840034): Rho guanine nucleotide exchange factor 6 [K05729]
  Col1a2 (138809688): collagen type I alpha [K06236]
  Col1a1 (138831151): collagen type I alpha [K06236]
  Col4a2 (138813974): collagen type IV alpha [K06237]
  Col4a1 (138813975): collagen type IV alpha [K06237]
  Col4a3 (138822745): collagen type IV alpha [K06237]
  Col4a4 (138822769): collagen type IV alpha [K06237]
  Col4a5 (138840132): collagen type IV alpha [K06237]
  Col4a6 (138840133): collagen type IV alpha [K06237]
  138808572: collagen type VI alpha [K06238]
  138808573: collagen type VI alpha [K06238]
  Col6a6 (138815913): collagen type VI alpha [K06238]
  Col6a3 (138819393): collagen type VI alpha [K06238]
  Col6a1 (138832607): collagen type VI alpha [K06238]
  Col6a2 (138832608): collagen type VI alpha [K06238]
  Lama4 (138828674): laminin, alpha 4 [K06241]
  Lamb3 (138841090): laminin, beta 3 [K06244]
  Lamb4 (138809562): laminin, beta 4 [K06245]
  Lamc2 (138835766): laminin, gamma 2 [K06246]
  Lamc3 (138815789): laminin, gamma 3 [K06247]
  Chad (138831158): chondroadherin [K06248]
  Reln (138809595): reelin [K06249; EC 3.4.21.-]
  Vtn (138830694): vitronectin [K06251]
  Tnc (138820566): tenascin [K06252]
  Tnxb (138828212): tenascin [K06252]
  Tnr (138835821): tenascin [K06252]
  Tnn (138835824): tenascin [K06252]
  Ibsp (138820760): integrin binding sialoprotein [K06253]
  Tln2 (138808941): talin [K06271]
  Tln1 (138818638): talin [K06271]
  Ilk (138836481): integrin-linked kinase [K06272; EC 2.7.11.1]
  Parvb (138809322): parvin [K06275]
  138811635: parvin [K06275]
  Parva (138825044): parvin [K06275]
  138831896: integrin beta 2 [K06464]
  Itgb2 (138832590): integrin beta 2 [K06464]
  Itga2b (138830928): integrin alpha 2B [K06476]
  Itga1 (138840779): integrin alpha 1 [K06480]
  Itga2 (138840781): integrin alpha 2 [K06481]
  Itga3 (138831145): integrin alpha 3 [K06482]
  Itga4 (138825311): integrin alpha 4 [K06483]
  Itga5 (138816427): integrin alpha 5 [K06484]
  Itga6 (138825991): integrin alpha 6 [K06485]
  Itgav (138825119): integrin alpha V [K06487]
  Icam1 (138813824): intercellular adhesion molecule 1 [K06490]
  Itgb3 (138830854): integrin beta 3 [K06493]
  138830421: intercellular adhesion molecule 2 [K06523]
  Itgae (138813339): integrin alpha E [K06524]
  Itgb4 (138807333): integrin beta 4 [K06525]
  138804444: vascular cell adhesion molecule 1 [K06527]
  Vcam1 (138817337): vascular cell adhesion molecule 1 [K06527]
  Itga7 (138841583): integrin alpha 7 [K06583]
  Itga8 (138805603): integrin alpha 8 [K06584]
  Itga9 (138841641): integrin alpha 9 [K06585]
  Itga10 (138817180): integrin alpha 10 [K06586]
  Itga11 (138841822): integrin alpha 11 [K06587]
  Itgb5 (138832282): integrin beta 5 [K06588]
  Itgb6 (138826917): integrin beta 6 [K06589]
  Itgb7 (138841145): integrin beta 7 [K06590]
  Itgb8 (138809524): integrin beta 8 [K06591]
  Madcam1 (138817493): mucosal vascular addressin cell adhesion molecule 1 [K06779]
  Npnt (138826966): nephronectin [K06824]
  Fbn1 (138830167): fibrillin 1 [K06825]
  Mtor (138838169): serine/threonine-protein kinase mTOR [K07203; EC 2.7.11.1]
  Rac2 (138811710): Ras-related C3 botulinum toxin substrate 2 [K07860]
  Rac3 (138833207): Ras-related C3 botulinum toxin substrate 3 [K07861]
  Ccnd2 (138816327): G1/S-specific cyclin-D2 [K10151]
  Ccnd3 (138828074): G1/S-specific cyclin-D3 [K10152]
  138811181: transforming growth factor beta-1 proprotein isoform X1 [K13375]
  138812781: transforming growth factor beta-1 proprotein isoform X1 [K13375]
  Thbs1 (138816188): thrombospondin 1 [K16857]
  138806843: vascular endothelial growth factor B isoform X1 [K16858]
  Vegfb (138824256): (RefSeq) vascular endothelial growth factor B isoform X1 [K16858]
  Pgf (138805715): (RefSeq) placenta growth factor isoform X1 [K16859]
  138806846: kindlin 3 [K17084]
  Fermt3 (138824251): kindlin 3 [K17084]
  Pdgfb (138811756): (RefSeq) platelet-derived growth factor subunit B [K17386]
  Col2a1 (138836367): collagen type II alpha [K19719]
  Dmp1 (138820998): dentin matrix acidic phosphoprotein 1 [K23328]
  Lims1 (138804344): LIM and senescent cell antigen-like-containing domain protein 1/2 [K23354]
  Lims2 (138804943): LIM and senescent cell antigen-like-containing domain protein 1/2 [K23354]
  Fras1 (138820764): extracelluar matrix protein FRAS1 [K23379]
  Frem2 (138814088): FRAS1-related extracelluar matrix protein 1/2 [K23380]
  Dspp (138820792): dentin sialophosphoprotein [K23573]
